One subsystem of AGORA2 Campylobacter upsaliensis RM3195, a genome-scale metabolic model of Campylobacter upsaliensis RM3195, version 2.01: 14 reactions and 11 genes.

- Glyceraldehyde 3-phosphate + proton + Pyruvate -> Carbon dioxide + 1-deoxy-D-xylulose 5-phosphate in the cytosol. 1-deoxy-D-xylulose 5-phosphate synthase (EC 4.1.3.37), encoded by CUP_RS08465 or WP_004276356.1. MetaNetX MNXR55306.
- 1-deoxy-D-xylulose 5-phosphate + proton + Nicotinamide adenine dinucleotide phosphate - reduced <-> 2-C-methyl-D-erythritol 4-phosphate + Nicotinamide adenine dinucleotide phosphate in the cytosol. 1-deoxy-D-xylulose reductoisomerase, reversible (EC 1.1.1.267), encoded by CUP_RS01630 or WP_004274998.1. MetaNetX MNXR1818.
- 2-C-methyl-D-erythritol 4-phosphate + CTP + proton -> 4-(cytidine 5-diphospho)-2-C-methyl-D-erythritol + Diphosphate in the cytosol. 2-C-methyl-D-erythritol 4-phosphate cytidylyltransferase (EC 2.7.7.60), encoded by CUP_RS07440. MetaNetX MNXR69431.
- 4-(cytidine 5-diphospho)-2-C-methyl-D-erythritol + ATP -> 2-phospho-4-(cytidine 5-diphospho)-2-C-methyl-D-erythritol + ADP + proton in the cytosol. 4-(cytidine 5-diphospho)-2-C-methyl-D-erythritol kinase (EC 2.7.1.148), encoded by CUP_RS01885. MetaNetX MNXR1102.
- 2-phospho-4-(cytidine 5-diphospho)-2-C-methyl-D-erythritol -> 2-C-methyl-D-erythritol 2,4-cyclodiphosphate + CMP in the cytosol. 2-C-methyl-D-erythritol 2,4-cyclodiphosphate synthase (EC 4.6.1.12), encoded by CUP_RS07440. MetaNetX MNXR3474.
- 2-C-methyl-D-erythritol 2,4-cyclodiphosphate + Nicotinamide adenine dinucleotide - reduced -> 1-hydroxy-2-methyl-2-(E)-butenyl 4-diphosphate + Water + Nicotinamide adenine dinucleotide in the cytosol. 2C-methyl-D-erythritol 2,4 cyclodiphosphate dehydratase (EC 1.17.7.1), encoded by CUP_RS08380. MetaNetX MNXR55700.
- 1-hydroxy-2-methyl-2-(E)-butenyl 4-diphosphate + proton + Nicotinamide adenine dinucleotide - reduced -> Dimethylallyl diphosphate + Water + Nicotinamide adenine dinucleotide in the cytosol. 1-hydroxy-2-methyl-2-(E)-butenyl 4-diphosphate reductase (dmpp) (EC 1.17.1.2), encoded by WP_039882649.1 or CUP_RS01770. MetaNetX MNXR68731.
- 1-hydroxy-2-methyl-2-(E)-butenyl 4-diphosphate + proton + Nicotinamide adenine dinucleotide phosphate - reduced <-> Dimethylallyl diphosphate + Water + Nicotinamide adenine dinucleotide phosphate in the cytosol. 4-hydroxy-3-methylbut-2-enyl diphosphate reductase (NADP), reversible (EC 1.17.1.2), encoded by CUP_RS01770 or WP_039882649.1. MetaNetX MNXR71767.
- Dimethylallyl diphosphate + Leachianone G <-> Diphosphate + Sophoraflavanone G in the cytosol. dimethylallyl-diphosphate:leachianone-G 2-dimethylallyltransferase, encoded by CUP_RS07565 or WP_039883045.1.
- 1-hydroxy-2-methyl-2-(E)-butenyl 4-diphosphate + proton + Nicotinamide adenine dinucleotide - reduced -> Water + Isopentenyl diphosphate + Nicotinamide adenine dinucleotide in the cytosol. 1-hydroxy-2-methyl-2-(E)-butenyl 4-diphosphate reductase (ipdp) (EC 1.17.1.2), encoded by CUP_RS01770 or WP_039882649.1. MetaNetX MNXR55660.
- all-trans-Heptaprenyl diphosphate + Isopentenyl diphosphate -> all-trans-Octaprenyl diphosphate + Diphosphate in the cytosol. all-trans-Heptaprenyltransferase (EC 2.5.1.90), no gene assigned. MetaNetX MNXR74518.
- all-trans-Hexaprenyl diphosphate + Isopentenyl diphosphate -> all-trans-Heptaprenyl diphosphate + Diphosphate in the cytosol. trans-hexaprenyltranstransferase (EC 2.5.1.30), no gene assigned. MetaNetX MNXR69238.
- Farnesyl diphosphate + 3 Isopentenyl diphosphate -> all-trans-Hexaprenyl diphosphate + 3 Diphosphate in the cytosol. Hexaprenyl-pyrophosphate-synthase (EC 2.5.1.83), no gene assigned. MetaNetX MNXR57406.
- 1-hydroxy-2-methyl-2-(E)-butenyl 4-diphosphate + proton + Nicotinamide adenine dinucleotide phosphate - reduced -> Water + Isopentenyl diphosphate + Nicotinamide adenine dinucleotide phosphate in the cytosol. isopentenyl-diphosphateNAD(P)+ oxidoreductase (EC 1.17.1.2), encoded by CUP_RS01770 or WP_039882649.1. MetaNetX MNXR57060.

Genes: CUP_RS01885, WP_039882649.1, CUP_RS01770, CUP_RS01630, WP_004274998.1, CUP_RS08465, WP_004276356.1, CUP_RS07565, WP_039883045.1, CUP_RS08380, CUP_RS07440

Subsystem: Terpenoid backbone biosynthesis